A KEGG organism pathway
Organism: Borrelia crocidurae (Prokaryotes > Bacteria > Spirochaetota > Borrelia)
The steps and any description are KEGG's general ones. This genome's genes are matched to them by orthology.

Reactions
Acetyl-CoA <=> Acetoacetyl-CoA. 2 Acetyl-CoA <=> CoA + Acetoacetyl-CoA (R00238, EC 2.3.1.9). Catalysed by acetyl-CoA C-acetyltransferase: Q7M_115.
Acetyl-CoA + Acetoacetyl-CoA => (S)-3-Hydroxy-3-methylglutaryl-CoA. (S)-3-Hydroxy-3-methylglutaryl-CoA + CoA <=> Acetyl-CoA + H2O + Acetoacetyl-CoA (R01978, EC 2.3.3.10). Catalysed by hydroxymethylglutaryl-CoA synthase: Q7M_692.

This pathway is Valine, leucine and isoleucine degradation - Borrelia crocidurae.
KEGG pathway bcw00280
Class: Metabolism > Amino acid metabolism
